Alanine, aspartate and glutamate metabolism in Sutterella faecalis
Subsystem of 2584944.3 (emmamglass/ProbioticsAndWomensHealth), a genome-scale metabolic model of Sutterella faecalis. It holds 14 reactions and 25 genes.
The model file names no subsystems; reactions are grouped by the subsystem or pathway that their identifiers have in BiGG, VMH, KEGG or MetaCyc, so a group may be only a fragment of its pathway.
Gene identifiers with a prefix, such as slp:Slip_1765, appear to be sequence matches in KEGG and can belong to other species.

1. 2-Oxosuccinamate amidohydrolase, EC 3.5.1.-, 3.5.1.3
   2-Oxosuccinamate + H2O ⇌ Oxaloacetate + NH3  (cytosol)
   Genes: slp:Slip_1765

2. 2-Oxoglutaramate amidohydrolase, EC 3.5.1.-, 3.5.1.111, 3.5.1.3
   2-Oxoglutaramate + H2O ⇌ 2-Oxoglutarate + NH3  (cytosol)
   Genes: slp:Slip_1765

3. GOGAT, EC 1.4.1.13
   NADP + 2 L-Glutamate ⇌ NADPH + 2-Oxoglutarate + L-Glutamine + H+  (cytosol)
   Genes: sutk:FG381_12200 or sutt:SUTMEG_07630 or sutk:FG381_12195

4. Glutamate Dehydrogenase 2, EC 1.4.1.3, 1.4.1.4
   H2O + NADP + L-Glutamate ⇌ NADPH + NH3 + 2-Oxoglutarate + H+  (cytosol)
   Genes: sutk:FG381_12200 or sutt:SUTMEG_07630 or sutk:FG381_12195

5. ALT, EC 2.6.1.2
   2-Oxoglutarate + L-Alanine ⇌ Pyruvate + L-Glutamate  (cytosol)
   Genes: sutk:FG381_01270 or lhk:LHK_02491

6. Glutamate-Ammonia Ligase, EC 6.3.1.2
   ATP + NH3 + L-Glutamate → ADP + Phosphate + L-Glutamine + H+  (cytosol)
   Genes: sutk:FG381_09795

7. GLUN, EC 3.5.1.2, 3.5.1.38, 6.3.5.4
   H2O + L-Glutamine → NH3 + L-Glutamate  (cytosol)
   Genes: haxi:HAALTHF_04080n or sutk:FG381_02615 or sutk:FG381_02620 or aul:DCC27_006930

8. Glucosamine--Fructose-6-Phosphate Aminotransferase (Isomerizing), EC 2.6.1.16
   L-Glutamine + D-fructose-6-phosphate ⇌ L-Glutamate + D-Glucosamine phosphate  (cytosol)
   Genes: sutk:FG381_08105

9. AS, EC 6.3.5.4
   H2O + ATP + L-Aspartate + L-Glutamine → PPi + AMP + L-Glutamate + 2 H+ + L-Asparagine  (cytosol)
   Genes: sutk:FG381_11635

10. ASNN, EC 3.5.1.1, 3.5.1.38
   L-Asparagine + H2O → L-Aspartate + NH3  (cytosol)
   Genes: sutk:FG381_02090 or bbay:A4V04_11415 or sutk:FG381_02970 or sutk:FG381_10400 or sutk:FG381_05260

11. ARGSS, EC 6.3.4.5
   ATP + L-Aspartate + Citrulline → PPi + AMP + 2 H+ + L-Argininosuccinate  (cytosol)
   Genes: sutk:FG381_10410

12. 2-(Nomega-L-arginino)succinate arginine-lyase (fumarate-forming), EC 4.3.2.1
   L-Argininosuccinate ⇌ L-Arginine + Fumarate  (cytosol)
   Genes: sutk:FG381_02240 or sutk:FG381_09695 or sutk:FG381_11070 or sutk:FG381_03235

13. L-Aspartate ammonia-lyase, EC 3.5.1.38, 4.3.1.1
   L-Aspartate ⇌ NH3 + Fumarate  (cytosol)
   Genes: sutk:FG381_05400

14. Aspartate Racemase, EC 5.1.1.13
   L-Aspartate ⇌ D-Aspartate  (cytosol)
   Genes: sutk:FG381_09630

Genes: slp:Slip_1765, sutk:FG381_02090, bbay:A4V04_11415, sutk:FG381_02970, sutk:FG381_10400, sutk:FG381_05260, sutk:FG381_02240, sutk:FG381_09695, sutk:FG381_11070, sutk:FG381_03235, sutk:FG381_12200, sutt:SUTMEG_07630, sutk:FG381_12195, sutk:FG381_10410, haxi:HAALTHF_04080n, sutk:FG381_02615, sutk:FG381_02620, aul:DCC27_006930, sutk:FG381_11635, sutk:FG381_09630, sutk:FG381_01270, lhk:LHK_02491, sutk:FG381_09795, sutk:FG381_05400, sutk:FG381_08105